One subsystem of 106648.100 (emmamglass/ProbioticsAndWomensHealth), a genome-scale metabolic model of Acinetobacter bereziniae: 11 reactions and 15 genes.
The model file names no subsystems; reactions are grouped by the subsystem or pathway that their identifiers have in BiGG, VMH, KEGG or MetaCyc, so a group may be only a fragment of its pathway.
Gene identifiers with a prefix, such as aber:BSR55_20210, appear to be sequence matches in KEGG and can belong to other species.

- Toxopyrimidine + 4-Methyl-5--2-hydroxyethyl-thiazole → Thiamin + H2O in the cytosol. Thiamin Hydrolase (EC 3.5.99.2), encoded by aber:BSR55_20210.
- ATP + 4-Methyl-5--2-hydroxyethyl-thiazole ⇌ 4-Methyl-5--2-phosphoethyl-thiazole + ADP + H+ in the cytosol. Hydroxyethylthiazole Kinase (EC 2.7.1.50), encoded by aber:BSR55_12090.
- H+ + 4-Methyl-5--2-phosphoethyl-thiazole + 4-Amino-2-methyl-5-diphosphomethylpyrimidine ⇌ PPi + Thiamine phosphate in the cytosol. Tmp-Ppase (EC 2.5.1.3), encoded by rso:RSp0984 or pbk:Back11_63430 or aber:BSR55_06975.
- Thiamine phosphate + ADP → ATP + Thiamin in the cytosol. ATP:thiamine phosphotransferase (EC 2.7.1.89), encoded by opr:Ocepr_0718.
- H2O + Thiamine phosphate → Phosphate + H+ + Thiamin in the cytosol. Rxnqt-4191.D (EC 3.1.3.-, 3.1.3.100, 3.1.3.2), encoded by psuu:Psuf_007680 or aber:BSR55_07860 or llm:llmg_1854 or aber:BSR55_02715 or aber:BSR55_07855.
- H2O + TPP ⇌ Phosphate + H+ + Thiamine phosphate in the cytosol. Thiamin Diphosphate Phosphohydrolase (EC 3.6.1.15), encoded by psuu:Psuf_007680 or aber:BSR55_02715.
- ATP + Thiamine phosphate → ADP + TPP in the cytosol. ATP:thiamin-phosphate phosphotransferase (EC 2.7.4.16), encoded by aber:BSR55_20730.
- ATP + Toxopyrimidine ⇌ ADP + H+ + 4-Amino-5-phosphomethyl-2-methylpyrimidine in the cytosol. Hydroxymethylpyrimidine Kinase (Phosphorylating) (EC 2.7.1.49), encoded by aber:BSR55_17260.
- 4-Amino-5-phosphomethyl-2-methylpyrimidine + ATP ⇌ 4-Amino-2-methyl-5-diphosphomethylpyrimidine + ADP in the cytosol. Hydroxymethylpyrimidine Phosphokinase (EC 2.7.4.7), encoded by aber:BSR55_17260.
- Glycine → Iminoglycine + 2 H+ in the cytosol. glycine oxidase (EC 1.4.3.19), encoded by aber:BSR55_04250.
- Pyruvate + H+ + Glyceraldehyde3-phosphate → CO2 + 1-deoxy-D-xylulose5-phosphate in the cytosol. 1-Deoxy-D-Xylulose-5-Phosphate Synthase (EC 2.2.1.7), encoded by aber:BSR55_02140.

Genes: aber:BSR55_20210, aber:BSR55_12090, aber:BSR55_17260, opr:Ocepr_0718, rso:RSp0984, pbk:Back11_63430, aber:BSR55_06975, psuu:Psuf_007680, aber:BSR55_07860, llm:llmg_1854, aber:BSR55_02715, aber:BSR55_07855, aber:BSR55_04250, aber:BSR55_20730, aber:BSR55_02140

Subsystem: Thiamine metabolism